Phosphatidylinositol signaling pathway in Oreotrochilus melanogaster

Class: Signal transduction. Proteins placed by automatic annotation (unreviewed entries).

Member. Genes: Inpp4a (OREMEL_R12211, A0A7L3N4M5)
  1D-myo-inositol 3,4-bisphosphate + H2O = 1D-myo-inositol 3-phosphate + phosphate [RHEA:43388]
  1D-myo-inositol 1,3,4-trisphosphate + H2O = 1D-myo-inositol 1,3-bisphosphate + phosphate [RHEA:43392]
